Organism: Mucilaginibacter hurinus. Proteins placed by automatic annotation (unreviewed entries).

Sub-pathway: (S)-malate from fumarate
Step 1 of 1: fumarate hydratase (EC 4.2.1.2). Genes: fumC (DJ568_07555, A0A367GQK5)
  (S)-malate = fumarate + H2O [RHEA:12460]

Sub-pathway: oxaloacetate from (S)-malate (quinone route)
Step 1 of 1: malate dehydrogenase (quinone) (EC 1.1.5.4). Genes: mqo (DJ568_04945, A0A367GRK7)
  (S)-malate + a quinone = a quinol + oxaloacetate [RHEA:46012]

Sub-pathway: isocitrate from oxaloacetate
Step 1 of 2: citrate synthase (unknown stereospecificity) (EC 2.3.3.16); citrate (Si)-synthase (EC 2.3.3.1). Genes: gltA (DJ568_00480, A0A367GSZ9)
  oxaloacetate + acetyl-CoA + H2O = citrate + CoA + H(+) [RHEA:16845]
Step 2 of 2: aconitate hydratase (EC 4.2.1.3). Genes: DJ568_11400 (A0A367GLS3)
  citrate = D-threo-isocitrate [RHEA:10336]

Sub-pathway: succinate from succinyl-CoA (ligase route)
Step 1 of 1: succinate--CoA ligase (ADP-forming) (EC 6.2.1.5); succinate--CoA ligase (GDP-forming) (EC 6.2.1.4). Genes: sucD (DJ568_12805, A0A367GMC4), sucC (DJ568_07870, A0A367GNQ7)
  succinate + ATP + CoA = succinyl-CoA + ADP + phosphate [RHEA:17661]
  GTP + succinate + CoA = succinyl-CoA + GDP + phosphate [RHEA:22120]

Pathway: tricarboxylic acid cycle (carbohydrate metabolism) in Mucilaginibacter hurinus.
